EMBL GEMs Pseudomonas flexibilis JCM 14085: Valine, leucine and isoleucine degradation
Organism: Pseudomonas flexibilis JCM 14085
5 reactions and 3 genes.
The model file names no subsystems; reactions are grouped by the subsystem or pathway that their identifiers have in BiGG, VMH, KEGG or MetaCyc, so a group may be only a fragment of its pathway.

1. 3-hydroxyacyl-CoA dehydratase (3-hydroxyisobutyryl-CoA) (mitochondria) (ECOAH12), EC 4.2.1.17
   H2O + 2-Methylprop-2-enoyl-CoA -> (S)-3-Hydroxyisobutyryl-CoA  (cytosol)

2. 2 Methylprop 2 enoyl CoA  2 Methylbut 2 enoyl CoA (ECOAH9ir), EC 4.2.1.17
   H2O + Trans-2-Methylbut-2-enoyl-CoA <-> (S)-3-Hydroxy-2-methylbutyryl-CoA  (cytosol)
   Genes: WP_027589460.1 or WP_039606667.1

3. 3 hydroxyacyl CoA dehydrogenase  2 Methylacetoacetyl CoA (HACD9), EC 1.1.1.35
   NAD+ + (S)-3-Hydroxy-2-methylbutyryl-CoA <-> H+ + NADH + 2-Methyl-3-acetoacetyl-CoA  (cytosol)

4. 2-Methylacetyl-CoA thiolase (MACCOAT), EC 2.3.1.9
   CoA + 2-Methyl-3-acetoacetyl-CoA -> Acetyl-CoA + Propanoyl-CoA  (cytosol)
   Genes: WP_039605833.1

5. 2-oxoisovalerate dehydrogenase (acylating; 3-methyl-2-oxopentanoate) (OIVD3), EC 1.2.1.25
   (S)-3-Methyl-2-oxopentanoate + CoA + NAD+ -> CO2 + NADH + 2-Methylbutanoyl-CoA  (cytosol)